One subsystem of AGORA2 Barnesiella intestinihominis ERR2230085, a genome-scale metabolic model of Barnesiella intestinihominis ERR2230085, version 2.01: 4 reactions and 4 genes.

1. arabinotriose arabinosidase, periplasmatic
   Arabinotriose + 2 H2O => 3 L-arabinose  (periplasm)

2. a-galactosidase (melibiose), EC 3.2.1.22
   H2O + Melibiose => D-Galactose + D-glucose  (cytosol)
   Genes: ERR2230085.contigs.RAST.CDS.1115 or ERR2230085.contigs.RAST.CDS.1119 or ERR2230085.contigs.RAST.CDS.528 or ERR2230085.contigs.RAST.CDS.1112

3. a-galactosidase (stachyose), EC 3.2.1.22
   H2O + Stachyose <=> D-Galactose + Raffinose  (cytosol)
   Genes: ERR2230085.contigs.RAST.CDS.528 or ERR2230085.contigs.RAST.CDS.1112 or ERR2230085.contigs.RAST.CDS.1115 or ERR2230085.contigs.RAST.CDS.1119

4. Raffinose galactohydrolase, EC 3.2.1.22
   H2O + Raffinose => D-Galactose + Sucrose  (cytosol)
   Genes: ERR2230085.contigs.RAST.CDS.1119 or ERR2230085.contigs.RAST.CDS.1115 or ERR2230085.contigs.RAST.CDS.1112 or ERR2230085.contigs.RAST.CDS.528

Subsystem: Plant polysaccharide degradation